Sterol biosynthesis

Organism: Oryza officinalis
Source: Plant Reactome R-OOF-1119370; GO: sterol biosynthetic process (GO:0016126)

Inferred computationally, by protein orthology, from the curated rice pathway; names of forms and residue numbers follow that pathway's proteins.

Part of: Secondary metabolism

Steps, following the curated links (steps without a link are placed after those that make their inputs):

Step 1: (4alpha)-methyl-(5alpha)-ergosta-8,14,24(28)-trien-3beta-ol+NADPH->4alpha-methylfecosterol+NADP+
Reaction: (4alpha)-methyl-(5alpha)-ergosta-8,14,24(28)-trien-3beta-ol + NADPH => 4alpha-methylfecosterol + NADP+
Takes place in: cytosol
Enzyme or catalyst: Homologues of delta14-sterol reductase (LOC_OS01G25189.1), Delta14-sterol reductase activity (EC 1.3.1.70)
Where:
  Homologues of delta14-sterol reductase (LOC_OS01G25189.1) = any of OfLcomp1229_c1_seq9, OfLcomp1229_c1_seq11, OfLcomp1229_c1_seq13, OfLcomp331427_c0_seq1, OfLcomp1229_c1_seq7, OfLcomp1229_c1_seq10, OfLcomp1229_c1_seq14
Next: step 2

Step 2: 4alpha-methylfecosterol->24-methylenelophenol
Reaction: 4alpha-methylfecosterol => 24-methylenelophenol
Takes place in: cytosol
Enzyme or catalyst: Homologues of 3-beta-hydroxysteroid-Delta-isomerase (LOC_OS01G01369.1), cholestenol delta-isomerase activity (EC 5.3.3.5)
Where:
  24-methylenelophenol = 24-methylidenelophenol
  Homologues of 3-beta-hydroxysteroid-Delta-isomerase (LOC_OS01G01369.1) = any of OfLcomp9087_c0_seq1, OfLcomp9087_c0_seq2
Next: step 3

Step 3: 24-methylenesterol C-methyltransferase
Reaction: 24-methylenelophenol + AdoMet => 24-ethylidenelophenol + AdoHcy
Takes place in: cytosol
Enzyme or catalyst: OfLcomp5655_c0_seq1, 24-methylenesterol C-methyltransferase activity (EC 2.1.1.143)
Where:
  AdoMet = S-adenosyl-L-methionine zwitterion
  24-ethylidenelophenol = (Z)-24-ethylidenelophenol
  AdoHcy = S-adenosyl-L-homocysteine zwitterion

Step 4: Farnesyl-diphosphate farnesyltransferase
Reaction: FAPP => PPi + PSQPP
Takes place in: cytosol
Enzyme or catalyst: Homologues of squalene synthetase (LOC_OS07G10130.1), obsolete farnesyl-diphosphate farnesyltransferase activity (EC 2.5.1.21)
Where:
  FAPP = 2-trans,6-trans-farnesyl diphosphate(3-)
  PSQPP = presqualene diphosphate
  Homologues of squalene synthetase (LOC_OS07G10130.1) = any of OfLcomp14138_c0_seq12, OfLcomp14138_c0_seq10, OfLcomp14138_c0_seq6, OfLcomp14138_c0_seq21, OfLcomp14138_c0_seq11, OfLcomp14138_c0_seq9, OfLcomp14138_c0_seq19, OfLcomp14138_c0_seq8, OfLcomp14138_c0_seq15, OfLcomp14138_c0_seq16, OfLcomp14138_c0_seq13, OfLcomp14138_c0_seq18, OfLcomp14138_c0_seq17, OfLcomp14138_c0_seq1, OfLcomp14138_c0_seq3, OfLcomp14138_c0_seq14, OfLcomp14138_c0_seq24, OfLcomp14138_c0_seq5, OfLcomp14138_c0_seq23, OfLcomp14138_c0_seq7, OfLcomp14138_c0_seq2, OfLcomp14138_c0_seq4, OfLcomp14138_c0_seq25, OfLcomp14138_c0_seq22, OfLcomp14138_c0_seq20
Next: step 5

Step 5: presqualene diphosphate+NAD(P)H->squalene+NAD(P)++diphosphate
Reaction: PSQPP + NAD(P)H => SQNE + NAD(P)+ + PPi
Takes place in: cytosol
Enzyme or catalyst: Homologues of squalene synthetase (LOC_OS07G10130.1), obsolete farnesyl-diphosphate farnesyltransferase activity (EC 2.5.1.21)
Where:
  NAD(P)H = any of NADH, NADPH
  SQNE = squalene
  NAD(P)+ = any of NAD+, NADP+

Step 6: Cycloartenol synthase
Reaction: SQOX => cycloartenol
Takes place in: cytosol
Enzyme or catalyst: OfLcomp214583_c0_seq1, cycloartenol synthase activity (EC 5.4.99.8)
Where:
  SQOX = (S)-2,3-epoxysqualene
Next: step 7

Step 7: S-adenosyl-L-methionine+cycloartenol->S-adenosyl-L-homocysteine+24-methylenecycloartenol
Reaction: AdoMet + cycloartenol => AdoHcy + 24-methylenecycloartenol
Takes place in: cytosol
Enzyme or catalyst: Homologues of cycloartenol-C-24-methyltransferase 1 (LOC_OS07G10600.1), sterol 24-C-methyltransferase activity (EC 2.1.1.41)
Where:
  Homologues of cycloartenol-C-24-methyltransferase 1 (LOC_OS07G10600.1) = any of OfLcomp117386_c0_seq1, OfLcomp9819_c0_seq1

Step 8: Cycloeucalenol cycloisomerase
Reaction: cycloeucalenol => obtusifoliol
Takes place in: cytosol
Enzyme or catalyst: Homologues of cycloeucalenol cycloisomerase (LOC_OS11G19700.1), cycloeucalenol cycloisomerase activity (EC 5.5.1.9)
Where:
  Homologues of cycloeucalenol cycloisomerase (LOC_OS11G19700.1) = any of OfLcomp21953_c0_seq4, OfLcomp21953_c0_seq3, OfLcomp21953_c0_seq1

Participating genes (41): OfLcomp117386_c0_seq1, OfLcomp1229_c1_seq10, OfLcomp1229_c1_seq11, OfLcomp1229_c1_seq13, OfLcomp1229_c1_seq14, OfLcomp1229_c1_seq7, OfLcomp1229_c1_seq9, OfLcomp14138_c0_seq1, OfLcomp14138_c0_seq10, OfLcomp14138_c0_seq11, OfLcomp14138_c0_seq12, OfLcomp14138_c0_seq13, OfLcomp14138_c0_seq14, OfLcomp14138_c0_seq15, OfLcomp14138_c0_seq16, OfLcomp14138_c0_seq17, OfLcomp14138_c0_seq18, OfLcomp14138_c0_seq19, OfLcomp14138_c0_seq2, OfLcomp14138_c0_seq20, OfLcomp14138_c0_seq21, OfLcomp14138_c0_seq22, OfLcomp14138_c0_seq23, OfLcomp14138_c0_seq24, OfLcomp14138_c0_seq25, OfLcomp14138_c0_seq3, OfLcomp14138_c0_seq4, OfLcomp14138_c0_seq5, OfLcomp14138_c0_seq6, OfLcomp14138_c0_seq7, OfLcomp14138_c0_seq8, OfLcomp14138_c0_seq9, OfLcomp214583_c0_seq1, OfLcomp21953_c0_seq1, OfLcomp21953_c0_seq3, OfLcomp21953_c0_seq4, OfLcomp331427_c0_seq1, OfLcomp5655_c0_seq1, OfLcomp9087_c0_seq1, OfLcomp9087_c0_seq2, OfLcomp9819_c0_seq1